Protoporphyrin-IX biosynthesis in Chloropicon primus

Class: Porphyrin-containing compound metabolism. Proteins placed by automatic annotation (unreviewed entries).

Sub-pathway: 5-aminolevulinate from L-glutamyl-tRNA(Glu)
Step 1 of 2: glutamyl-tRNA reductase (EC 1.2.1.70). Genes: A3770_08p50330 (A0A5B8MS88)
  (S)-4-amino-5-oxopentanoate + tRNA(Glu) + NADP(+) = L-glutamyl-tRNA(Glu) + NADPH + H(+) [RHEA:12344]
Step 2 of 2: glutamate-1-semialdehyde 2,1-aminomutase (EC 5.4.3.8). Genes: A3770_04p30660 (A0A5B8MIU4)
  (S)-4-amino-5-oxopentanoate = 5-aminolevulinate [RHEA:14265]

Sub-pathway: coproporphyrinogen-III from 5-aminolevulinate
Step 1 of 4: porphobilinogen synthase (EC 4.2.1.24). Genes: A3770_18p80820 (A0A5B8N1J2)
  2 5-aminolevulinate = porphobilinogen + 2 H2O + H(+) [RHEA:24064]
Step 3 of 4: uroporphyrinogen-III synthase (EC 4.2.1.75). Genes: A3770_15p74310 (A0A5B8MWG0)
  hydroxymethylbilane = uroporphyrinogen III + H2O [RHEA:18965]
Step 4 of 4: uroporphyrinogen decarboxylase (EC 4.1.1.37). Genes: A3770_02p12810 (A0A5B8MEA6), A3770_02p19390 (A0A5B8MGF2), A3770_07p46520 (A0A5B8MQ44)
  uroporphyrinogen III + 4 H(+) = coproporphyrinogen III + 4 CO2 [RHEA:19865]

Sub-pathway: protoporphyrinogen-IX from coproporphyrinogen-III (O2 route)
Step 1 of 1: coproporphyrinogen oxidase (EC 1.3.3.3). Genes: A3770_01p02430 (A0A5B8MDL9), A3770_12p65490 (A0A5B8MUP3)
  coproporphyrinogen III + O2 + 2 H(+) = protoporphyrinogen IX + 2 CO2 + 2 H2O [RHEA:18257]

Sub-pathway: protoporphyrin-IX from protoporphyrinogen-IX
Step 1 of 1: protoporphyrinogen oxidase (EC 1.3.3.4). Genes: A3770_01p04150 (A0A5B8MBW4)
  protoporphyrinogen IX + 3 O2 = protoporphyrin IX + 3 H2O2 [RHEA:25576]

Not placed at a step:
Other members. Genes: A3770_04p35340 (A0A5B8MKL6)
